Starch and sucrose metabolism in unclassified Christensenellaceae-Catabacteriaceae (metagenomic species pangenome msp_0592)
Subsystem of Gut microbiome atlas model msp_0592, a genome-scale metabolic model of unclassified Christensenellaceae-Catabacteriaceae (metagenomic species pangenome msp_0592). It holds 16 reactions.
The model file names no subsystems; reactions are grouped by the subsystem or pathway that their identifiers have in BiGG, VMH, KEGG or MetaCyc, so a group may be only a fragment of its pathway.

- H2O + CELB → 2 beta-D-Glucose in the cytosol. beta-D-Glucoside glucohydrolase (EC 3.2.1.21), no gene assigned.
- H2O + CELB → 2 D-Glucose in the cytosol. 1,4-beta-D-Glucan glucohydrolase (EC 3.2.1.74, 3.2.1.21), no gene assigned.
- Phosphate + H+ + CELB ⇌ D-Glucose + Glucose-1-phosphate in the cytosol. Cellobiose:orthophosphate alpha-D-glucosyltransferase (EC 2.4.1.20), no gene assigned.
- Phosphate + H+ + Maltose ⇌ D-Glucose + beta-D-Glucose 1-phosphate in the cytosol. Maltose:orthophosphate 1-beta-D-glucosyltransferase (EC 2.4.1.8), no gene assigned.
- Maltose + Amylotriose ⇌ D-Glucose + Maltotetraose in the cytosol. Amylomaltase (maltotriose) (EC 2.4.1.25), no gene assigned.
- Maltose + Maltotetraose ⇌ D-Glucose + Maltopentaose in the cytosol. Amylomaltase (maltotetraose) (EC 2.4.1.25), no gene assigned.
- Maltose + Maltopentaose ⇌ D-Glucose + Maltohexaose in the cytosol. Amylomaltase (maltopentaose) (EC 2.4.1.25), no gene assigned.
- beta-D-Glucose 1-phosphate ⇌ beta-D-Glucose 6-phosphate in the cytosol. beta-D-Glucose 1-phosphate 1,6-phosphomutase (EC 5.4.2.6), no gene assigned.
- Phosphate + H+ + Sucrose ⇌ D-Fructose + Glucose-1-phosphate in the cytosol. Sucrose:orthophosphate alpha-D-glucosyltransferase (EC 2.4.1.7), no gene assigned.
- ATP + Glucose-1-phosphate ⇌ PPi + ADPglucose in the cytosol. ATP:alpha-D-glucose-1-phosphate adenyltransferase (EC 2.7.7.27), no gene assigned.
- Phosphate + H+ + Starch ⇌ Glucose-1-phosphate + Amylose in the cytosol. 1,4-alpha-D-Glucan:orthophosphate alpha-D-glucosyltransferase (EC 2.4.1.1), no gene assigned.
- H+ + UDPglucuronate ⇌ CO2 + UDP-xylose in the cytosol. UDP-D-glucuronate carboxy-lyase (EC 4.1.1.35), no gene assigned.
- H2O + Cyclomaltodextrin → Maltodextrin in the cytosol. Cyclomaltodextrin dextrin-hydrolase (decyclizing) (EC 3.2.1.54), no gene assigned.
- H2O + D-Glucoside → D-Glucose + ROH in the cytosol. D-Glucoside glucohydrolase (EC 3.2.1.21), no gene assigned.
- Starch → 4 D-Glucose + Maltose in the cytosol. 1,4-alpha-D-Glucan maltohydrolase (EC 3.2.1.2), no gene assigned.
- H2O + Maltose → 2 D-Glucose in the cytosol. alpha-D-Glucoside glucohydrolase (EC 3.2.1.20), no gene assigned.